A KEGG organism pathway
Organism: Terrihabitans soli (Prokaryotes > Bacteria > Alphaproteobacteria > Terrihabitans)
Projected from a reference pathway through KEGG orthologs, so not all of it need apply to this organism.

Reactions
- UDP-alpha-D-galactose <=> UDP-glucose. UDP-glucose <=> UDP-alpha-D-galactose (R00291, EC 5.1.3.2). Catalysed by UDP-glucose 4-epimerase: IZ6_05460.
- alpha-D-Glucose <=> alpha-D-Glucose 6-phosphate. ATP + alpha-D-Glucose <=> ADP + alpha-D-Glucose 6-phosphate (R01786, EC 2.7.1.2). Catalysed by glucokinase: glk (IZ6_00980).
- Sucrose => D-Glucose + D-Fructose. Sucrose + H2O <=> D-Fructose + D-Glucose (R00801, EC 3.2.1.20). Catalysed by alpha-glucosidase: IZ6_04340.
- D-Glucose 1-phosphate <=> UDP-glucose. UTP + D-Glucose 1-phosphate <=> Diphosphate + UDP-glucose (R00289, EC 2.7.7.9). Catalysed by UTP--glucose-1-phosphate uridylyltransferase: galU (IZ6_05470).
- D-Glucose 1-phosphate <=> alpha-D-Glucose 6-phosphate (R00959, EC 5.4.2.2). Catalysed by phosphomannomutase / phosphoglucomutase: IZ6_27760.

The pathway described above: Galactose metabolism - Terrihabitans soli
KEGG pathway tso00052
Class: Metabolism > Carbohydrate metabolism
